A KEGG organism pathway
Organism: Aquisphaera giovannonii (Prokaryotes > Bacteria > Planctomycetota > Aquisphaera)
Genes are placed on KEGG's reference pathway by orthology. The organism may not use every step.

Reaction sequence 1
1. GTP => 2,5-Diamino-6-(5-phospho-D-ribosylamino)pyrimidin-4(3H)-one. GTP + 4 H2O <=> Formate + 2,5-Diamino-6-(5-phospho-D-ribosylamino)pyrimidin-4(3H)-one + 2 Orthophosphate (R00425, EC 3.5.4.25). Catalysed by 3,4-dihydroxy 2-butanone 4-phosphate synthase / GTP cyclohydrolase II: ribBA (OJF2_46790).
2. 2,5-Diamino-6-(5-phospho-D-ribosylamino)pyrimidin-4(3H)-one => 5-Amino-6-(5'-phosphoribosylamino)uracil. 2,5-Diamino-6-(5-phospho-D-ribosylamino)pyrimidin-4(3H)-one + H2O <=> 5-Amino-6-(5'-phosphoribosylamino)uracil + Ammonia (R03459, EC 3.5.4.26). Catalysed by diaminohydroxyphosphoribosylaminopyrimidine deaminase / 5-amino-6-(5-phosphoribosylamino)uracil reductase: ribD (OJF2_21580).
3. 5-Amino-6-(5'-phosphoribosylamino)uracil => 5-Amino-6-(5'-phospho-D-ribitylamino)uracil. 5-Amino-6-(5'-phospho-D-ribitylamino)uracil + NADP+ <=> 5-Amino-6-(5'-phosphoribosylamino)uracil + NADPH + H+ (R03458, EC 1.1.1.193). Catalysed by diaminohydroxyphosphoribosylaminopyrimidine deaminase / 5-amino-6-(5-phosphoribosylamino)uracil reductase: ribD.
4. 5-Amino-6-(5'-phospho-D-ribitylamino)uracil => 5-Amino-6-(1-D-ribitylamino)uracil. 5-Amino-6-(5'-phospho-D-ribitylamino)uracil + H2O <=> 5-Amino-6-(1-D-ribitylamino)uracil + Orthophosphate (R07280, EC 3.1.3.104). Catalysed by FMN hydrolase / 5-amino-6-(5-phospho-D-ribitylamino)uracil phosphatase: yjjG (OJF2_09110).
5. New starting compound: D-Ribulose 5-phosphate => L-3,4-Dihydroxybutan-2-one 4-phosphate. D-Ribulose 5-phosphate <=> L-3,4-Dihydroxybutan-2-one 4-phosphate + Formate (R07281, EC 4.1.99.12). Catalysed by 3,4-dihydroxy 2-butanone 4-phosphate synthase / GTP cyclohydrolase II: ribBA.
6. 5-Amino-6-(1-D-ribitylamino)uracil + L-3,4-Dihydroxybutan-2-one 4-phosphate => 6,7-Dimethyl-8-(D-ribityl)lumazine. 5-Amino-6-(1-D-ribitylamino)uracil + L-3,4-Dihydroxybutan-2-one 4-phosphate <=> 6,7-Dimethyl-8-(D-ribityl)lumazine + 2 H2O + Orthophosphate (R04457, EC 2.5.1.78). Catalysed by 6,7-dimethyl-8-ribityllumazine synthase: ribH (OJF2_28730).
7. 6,7-Dimethyl-8-(D-ribityl)lumazine => Riboflavin. 2 6,7-Dimethyl-8-(D-ribityl)lumazine <=> Riboflavin + 5-Amino-6-(1-D-ribitylamino)uracil (R00066, EC 2.5.1.9). Catalysed by riboflavin synthase: ribE (OJF2_76150).
8. Riboflavin => FMN. ATP + Riboflavin <=> ADP + FMN (R00549, EC 2.7.1.26). Catalysed by riboflavin kinase / FMN adenylyltransferase: ribF (OJF2_20660).
9. FMN => FAD. ATP + FMN <=> Diphosphate + FAD (R00161, EC 2.7.7.2). Catalysed by riboflavin kinase / FMN adenylyltransferase: ribF.

Further reactions
* FMN => Riboflavin. FMN + H2O <=> Riboflavin + Orthophosphate (R00548, EC 3.1.3.102). Catalysed by FMN hydrolase / 5-amino-6-(5-phospho-D-ribitylamino)uracil phosphatase: yjjG.
* Dimethylallyl phosphate + Reduced FMN => Prenylated FMNH2. Dimethylallyl phosphate + Reduced FMN <=> Prenylated FMNH2 + Orthophosphate (R11225, EC 2.5.1.129). Catalysed by flavin prenyltransferase: ubiX (OJF2_55100).
* Dimethylallyl diphosphate => Dimethylallyl phosphate. Dimethylallyl diphosphate + H2O <=> Dimethylallyl phosphate + Orthophosphate (R12896, EC 3.6.1.-). Catalysed by ADP-ribose diphosphatase: nudF_2 (OJF2_23110), nudF_3 (OJF2_58470).

Compounds on the reference map, across all species
FAD; GTP; FMN; D-Ribulose 5-phosphate; Dimethylallyl diphosphate; Riboflavin; Ribitol; Reduced riboflavin; 5-Amino-6-(5'-phosphoribosylamino)uracil; 2,5-Diamino-6-(5-phospho-D-ribosylamino)pyrimidin-4(3H)-one; FADH2; Prenol; Lumichrome; Reduced FMN; Dimethylbenzimidazole; 6,7-Dimethyl-8-(D-ribityl)lumazine; 5-Amino-6-(5'-phospho-D-ribitylamino)uracil; 5-Amino-6-(1-D-ribitylamino)uracil; 7-Hydroxy-6-methyl-8-ribityllumazine; L-3,4-Dihydroxybutan-2-one 4-phosphate; 2-Amino-5-formylamino-6-(5-phospho-D-ribosylamino)pyrimidin-4(3H)-one; 2,5-Diamino-6-(5-phospho-D-ribitylamino)pyrimidin-4(3H)-one; Dimethylallyl phosphate; Prenylated FMNH2

This pathway is Riboflavin metabolism - Aquisphaera giovannonii.
KEGG pathway agv00740
Class: Metabolism > Metabolism of cofactors and vitamins

Modules complete in this genome
* Riboflavin biosynthesis, plants and bacteria, GTP => riboflavin/FMN/FAD (M00125)

Related pathways
* Pentose phosphate pathway; Pentose and glucuronate interconversions; Purine metabolism; Porphyrin metabolism; Terpenoid backbone biosynthesis
